Organism: Halosolutus gelatinilyticus SQT-29-1, genome GCF_023028105.1 (Euryarchaeota); 10 of 11 orthologous groups of one pathway present.

- IlvA, Threonine deaminase (COG1171; EC 4.3.1.19): MUH00_RS02375 (WP_247002173.1, 339 aa), MUH00_RS02775 (WP_247002251.1, 414 aa), MUH00_RS04545 (WP_247002579.1, 403 aa), MUH00_RS07565 (WP_247003489.1, 408 aa)
  L-threonine = 2-oxobutanoate + NH4(+)
- IlvB, Acetolactate synthase large subunit (COG0028; EC 2.2.1.6): MUH00_RS02470 (WP_247002192.1, 604 aa), MUH00_RS10405 (WP_246998197.1, 564 aa), MUH00_RS17520 (WP_247000799.1, 563 aa), MUH00_RS18165 (WP_247001030.1, 526 aa), MUH00_RS21035 (WP_247004235.1, 564 aa)
  2 pyruvate + H(+) = (2S)-2-acetolactate + CO2
- IlvH, Acetolactate synthase small subunit (COG0440; EC 2.2.1.6): MUH00_RS02465 (WP_247002191.1, 220 aa)
  2 pyruvate + H(+) = (2S)-2-acetolactate + CO2
- IlvC, Ketol-acid reductoisomerase (COG0059; EC 1.1.1.86): MUH00_RS02460 (WP_247002190.1, 350 aa)
  (1) (2R)-2,3-dihydroxy-3-methylbutanoate + NADP(+) = (2S)-2-acetolactate + NADPH + H(+). (2) (2R,3R)-2,3-dihydroxy-3-methylpentanoate + NADP(+) = (S)-2-ethyl-2-hydroxy-3-oxobutanoate + NADPH + H(+)
- IlvD, Dihydroxyacid dehydratase (COG0129; EC 4.2.1.9): MUH00_RS17970 (WP_247000958.1, 579 aa)
  (2R)-2,3-dihydroxy-3-methylbutanoate = 3-methyl-2-oxobutanoate + H2O
- LeuA, Isopropylmalate synthase (COG0119; EC 2.3.3.13): MUH00_RS02475 (WP_247004053.1, 412 aa), MUH00_RS19160 (WP_247001365.1, 510 aa)
  3-methyl-2-oxobutanoate + acetyl-CoA + H2O = (2S)-2-isopropylmalate + CoA + H(+)
- LeuC, 3-isopropylmalate dehydratase large subunit (COG0065; EC 4.2.1.33): MUH00_RS02450 (WP_247002188.1, 473 aa)
  (2R,3S)-3-isopropylmalate = (2S)-2-isopropylmalate
- LeuD, 3-isopropylmalate dehydratase small subunit (COG0066; EC 4.2.1.33): MUH00_RS02445 (WP_247002187.1, 213 aa)
  (2R,3S)-3-isopropylmalate = (2S)-2-isopropylmalate
- IlvE, Branched-chain amino acid aminotransferase (COG0115; EC 2.6.1.42): MUH00_RS02715 (WP_247002239.1, 309 aa), MUH00_RS12305 (WP_246998930.1, 293 aa)
  L-leucine + 2-oxoglutarate = 4-methyl-2-oxopentanoate + L-glutamate
- AspB, Alanine aminotransferase (COG0436; EC 2.6.1.2): MUH00_RS01455 (WP_247001955.1, 366 aa), MUH00_RS07845 (WP_247003542.1, 384 aa), MUH00_RS14420 (WP_246999713.1, 382 aa), MUH00_RS16445 (WP_247000427.1, 400 aa), MUH00_RS17555 (WP_247000809.1, 373 aa)
  L-alanine + 2-oxoglutarate = pyruvate + L-glutamate
Not found in this genome: TyrB (COG1448)

Pathway or system: Isoleucine, leucine, valine biosynthesis.
